Caprolactam degradation - Nitratireductor rhodophyticola
KEGG pathway nrh00930
Organism: Nitratireductor rhodophyticola (Prokaryotes > Bacteria > Alphaproteobacteria > Nitratireductor)
Derived from the reference map by orthology, which does not show that the pathway is active here.
Class: Metabolism > Xenobiotics biodegradation and metabolism

Reactions:
  epsilon-Caprolactone => 6-Hydroxyhexanoic acid. epsilon-Caprolactone + H2O <=> 6-Hydroxyhexanoic acid (R03751, EC 3.1.1.17). Catalysed by gluconolactonase: T8J41_04775.
  Adipyl-CoA => 5-Carboxy-2-pentenoyl-CoA. Adipyl-CoA + FAD <=> 5-Carboxy-2-pentenoyl-CoA + FADH2 (R06943, EC 1.3.99.-). Catalysed by acyl-CoA dehydrogenase: T8J41_19950.
  5-Carboxy-2-pentenoyl-CoA => (3S)-3-Hydroxyadipyl-CoA. 5-Carboxy-2-pentenoyl-CoA + H2O <=> (3S)-3-Hydroxyadipyl-CoA (R06942, EC 4.2.1.17). Catalysed by enoyl-CoA hydratase: T8J41_04250; 3-hydroxyacyl-CoA dehydrogenase / enoyl-CoA hydratase / 3-hydroxybutyryl-CoA epimerase: T8J41_03470, T8J41_13155.
  (3S)-3-Hydroxyadipyl-CoA => 3-Oxoadipyl-CoA. (3S)-3-Hydroxyadipyl-CoA + NAD+ <=> 3-Oxoadipyl-CoA + NADH + H+ (R06941, EC 1.1.1.35). Catalysed by 3-hydroxyacyl-CoA dehydrogenase / enoyl-CoA hydratase / 3-hydroxybutyryl-CoA epimerase: T8J41_03470, T8J41_13155.
  Cyclohexyl isocyanide => N-Cyclohexylformamide. N-Cyclohexylformamide <=> Cyclohexyl isocyanide + H2O (R05771, EC 4.2.1.103). Catalysed by cyclohexyl-isocyanide hydratase: T8J41_04655.
